Nitrate reduction (assimilation) in Spirosoma aureum

Class: Nitrogen metabolism. Proteins placed by automatic annotation (unreviewed entries).

Other members. Genes: nirB (G8759_17495, A0A6G9AP65)
